MapMan bin: Photosynthesis > photophosphorylation > photosystem II > LHC-II complex
Species: Chara braunii
Database: MapMan bin assignment (PLAZA 5.0)
Identifier: 1.1.1.1
Parent bin: Photosynthesis > photophosphorylation > photosystem II
Child terms with annotated genes: Photosynthesis > photophosphorylation > photosystem II > LHC-II complex > component LHCb1/2/3 (12); Photosynthesis > photophosphorylation > photosystem II > LHC-II complex > component LHCb4 (1); Photosynthesis > photophosphorylation > photosystem II > LHC-II complex > component LHCb5 (1); Photosynthesis > photophosphorylation > photosystem II > LHC-II complex > component LHCb6 (1)

Photosynthesis > photophosphorylation > photosystem II > LHC-II complex > component LHCb1/2/3 (12):
CBR_g19118, CBR_g19126, CBR_g19130, CBR_g19131, CBR_g19133, CBR_g19139, CBR_g19140, CBR_g19141, CBR_g20151, CBR_g20154, CBR_g20155, CBR_g20157

Photosynthesis > photophosphorylation > photosystem II > LHC-II complex > component LHCb4 (1):
CBR_g9133

Photosynthesis > photophosphorylation > photosystem II > LHC-II complex > component LHCb5 (1):
CBR_g40841

Photosynthesis > photophosphorylation > photosystem II > LHC-II complex > component LHCb6 (1):
CBR_g85882
